Pnma1
Organism: Mus musculus (translated from human by orthology)
Identifier: Q8C1C8
Protein name: Paraneoplastic antigen Ma1 homolog

Regulation collected from pathway and interaction resources:
1. Mark4 (MAP/microtubule affinity-regulating kinase 4) acts on Pnma1 [HPRD, PhosphoPoint, SPIKE; PMID 14676191, 17145710]
2. Prkci (Protein kinase C iota type) acts on Pnma1 [HPRD, PhosphoPoint, SPIKE; PMID 14676191, 17145710]
3. Prkcg (Protein kinase C gamma type) acts on Pnma1 [HPRD, PhosphoPoint; PMID 14676191]
4. Signalling regulators without a cited paper, each activates Pnma1: Clk1 [Wang]
5. Foxp3 (Forkhead box protein P3) regulates transcription of Pnma1 [HTRIdb; PMID 20554955]
6. Binding partners, no direction known: Arid5a [HuRI, IntAct; PMID 25416956, 32296183]; Daxx [HuRI, IntAct; PMID 27107012, 32296183]; Hoxb9 [HuRI, IntAct; PMID 25416956, 32296183]; Leng1 [HPRD, SPIKE; PMID 16169070, 16713569]; Lmo3 [HuRI, IntAct; PMID 27107012, 32296183]; Lnx1 [HuRI, IntAct; PMID 27107012, 32296183]; Mettl17 [HINT, HuRI, IntAct; PMID 26871637, 25416956, 29892012, 32296183]; Mrpl11 [HuRI, IntAct; PMID 25416956, 32296183]; Msi1 [HPRD, SPIKE; PMID 16169070, 16713569]; Pard3 [HPRD, SPIKE; PMID 14676191, 17145710]; Pard6b [HPRD, SPIKE; PMID 14676191, 17145710]; Pnma5 [HuRI, IntAct; PMID 25416956, 32296183]; Prpf31 [HINT, HuRI, IntAct; PMID 25910212, 25416956, 27107012, 32296183]; Psma1 [HuRI, IntAct; PMID 25416956, 32296183]; Rusc1 [HuRI, IntAct; PMID 25416956, 31515488, 32296183]; Scnm1 [HuRI, IntAct; PMID 25416956, 27107012, 32296183]; Sdcbp [HuRI, IntAct; PMID 25416956, 27107012, 32296183]; Sema4c [HuRI, IntAct; PMID 25416956, 32296183]; Sh2d4a [HuRI, IntAct; PMID 25416956, 32296183]; Snrpb [HuRI, IntAct; PMID 25416956, 32296183]; Spg7 [HuRI, IntAct; PMID 21516116, 25416956, 32296183]; Tnni1 [HuRI, IntAct; PMID 25416956, 32296183]; Tnnt1 [HPRD, SPIKE; PMID 16169070, 16713569]; Ubqln4 [HPRD, SPIKE; PMID 16713569]; Zcchc12 [HINT, HuRI, IntAct; PMID 25910212, 33961781, 25416956, 32296183]; Zcchc18 [HINT, HuRI, IntAct; PMID 25910212, 33961781, 25416956, 32296183]